Carnitine metabolism in Pseudomonas taeanensis MS-3

Class: Amine and polyamine metabolism. Proteins placed by automatic annotation (unreviewed entries).

Member: carnitine 3-dehydrogenase (EC 1.1.1.108). Genes: TMS3_0100620 (A0A0A1YN25)
  carnitine + NAD(+) = 3-dehydrocarnitine + NADH + H(+) [RHEA:19265]
Member: carnitine monooxygenase (EC 1.14.13.239). Genes: TMS3_0103215 (A0A0A1YPH3)
  (R)-carnitine + NADH + O2 + H(+) = (3R)-3-hydroxy-4-oxobutanoate + trimethylamine + NAD(+) + H2O [RHEA:55396]
  (R)-carnitine + NADPH + O2 + H(+) = (3R)-3-hydroxy-4-oxobutanoate + trimethylamine + NADP(+) + H2O [RHEA:55368]
